One subsystem of EMBL GEMs Helicobacter himalayensis YS1, a genome-scale metabolic model of Helicobacter himalayensis YS1: 4 reactions and 3 genes.
The model file names no subsystems; reactions are grouped by the subsystem or pathway that their identifiers have in BiGG, VMH, KEGG or MetaCyc, so a group may be only a fragment of its pathway.

1. Ribose-5-phosphate isomerase, EC 5.3.1.6
   Alpha-D-Ribose 5-phosphate <-> D-Ribulose 5-phosphate  (cytosol)
   Genes: WP_066387822.1

2. Ribulose 5-phosphate 3-epimerase, EC 5.1.3.1
   D-Ribulose 5-phosphate <-> D-Xylulose 5-phosphate  (cytosol)
   Genes: WP_066386927.1

3. Transketolase, EC 2.2.1.1
   Alpha-D-Ribose 5-phosphate + D-Xylulose 5-phosphate <-> Glyceraldehyde 3-phosphate + Sedoheptulose 7-phosphate  (cytosol)
   Genes: WP_066387972.1

4. Transketolase, EC 2.2.1.1
   D-Erythrose 4-phosphate + D-Xylulose 5-phosphate <-> D-Fructose 6-phosphate + Glyceraldehyde 3-phosphate  (cytosol)
   Genes: WP_066387972.1

Subsystem: Pentose phosphate pathway